Gut microbiome atlas model msp_1163: Sulfur metabolism
Organism: unclassified Ruminococcaceae (metagenomic species pangenome msp_1163)
3 reactions.
The model file names no subsystems; reactions are grouped by the subsystem or pathway that their identifiers have in BiGG, VMH, KEGG or MetaCyc, so a group may be only a fragment of its pathway.

1. 3'-Phospho-5'-adenylyl sulfate 3'(2')-phosphohydrolase (rxn00360), EC 3.1.3.7
   H2O + 3-phosphoadenylylsulfate → Phosphate + H+ + APS  (cytosol)

2. Sulfite:oxygen oxidoreductase (rxn00383), EC 1.8.3.1
   H2O + O2 + Sulfite → H2O2 + Sulfate + H+  (cytosol)

3. hydrogen-sulfide:NADP+ oxidoreductase (rxn00623), EC 1.8.1.2, 1.8.2.2
   3 NADPH + 4 H+ + Sulfite → 3 H2O + 3 NADP + H2S  (cytosol)